Gut microbiome atlas model msp_0590: Glycine, serine and threonine metabolism
Organism: unclassified Parabacteroides (metagenomic species pangenome msp_0590)
22 reactions.
The model file names no subsystems; reactions are grouped by the subsystem or pathway that their identifiers have in BiGG, VMH, KEGG or MetaCyc, so a group may be only a fragment of its pathway.

1. Succinyl-CoA:glycine C-succinyl-transferase(decarboxylating) (rxn00274), EC 2.3.1.29, 2.3.1.37
   CoA + L-2-Amino-acetoacetate => Acetyl-CoA + Glycine  (cytosol)

2. L-Serine:glyoxylate aminotransferase (rxn00424), EC 2.6.1.45
   Glyoxalate + L-Serine <=> Glycine + Hydroxypyruvate  (cytosol)

3. L-Threonine acetaldehyde-lyase (rxn00541), EC 4.1.2.5
   Glycine + Acetaldehyde => L-Threonine  (cytosol)

4. 5,10-Methylenetetrahydrofolate:glycine hydroxymethyltransferase (rxn00692), EC 2.1.2.1
   H2O + Glycine + 5-10-Methylenetetrahydrofolate <=> L-Serine + Tetrahydrofolate  (cytosol)

5. L-Serine hydro-lyase (adding indoleglycerol-phosphate) (rxn01964), EC 4.2.1.20
   L-Serine + Indoleglycerol phosphate => H2O + L-Tryptophan + Glyceraldehyde3-phosphate  (cytosol)

6. CDPdiacylglycerol:L-serine 3-O-phosphatidyltransferase (rxn06044), EC 2.7.8.8
   L-Serine + CDP-diacylglycerol => CMP + H+ + ps_BS  (cytosol)

7. S-aminomethyldihydrolipoylprotein:(6S)-tetrahydrofolate (rxn06600), EC 2.1.2.10
   Tetrahydrofolate + S-Aminomethyldihydrolipoylprotein <=> NH3 + 5-10-Methylenetetrahydrofolate + Dihydrolipolprotein  (cytosol)

8. dihydrolipoylprotein:NAD+ oxidoreductase (rxn06493), EC 1.8.1.4
   NAD + Dihydrolipolprotein <=> NADH + H+ + Lipoylprotein  (cytosol)

9. D-Glycerate:NADP+ 2-oxidoreductase (rxn01011), EC 1.1.1.26, 1.1.1.29, 1.1.1.81
   NADH + H+ + Hydroxypyruvate => NAD + Glycerate  (cytosol)

10. D-Glycerate:NADP+ 2-oxidoreductase (rxn01013), EC 1.1.1.79, 1.1.1.81
   NADPH + H+ + Hydroxypyruvate => NADP + Glycerate  (cytosol)

11. ATP:L-aspartate 4-phosphotransferase (rxn00337), EC 2.7.2.4
   ATP + L-Aspartate + H+ <=> ADP + 4-Phospho-L-aspartate  (cytosol)

12. L-Aspartate-4-semialdehyde:NADP+ oxidoreductase (phosphorylating) (rxn01643), EC 1.2.1.11
   NADP + Phosphate + L-Aspartate4-semialdehyde <=> NADPH + 4-Phospho-L-aspartate  (cytosol)

13. L-O-Phosphoserine phosphohydrolase (rxn00420), EC 3.1.3.3
   H2O + phosphoserine => Phosphate + L-Serine + H+  (cytosol)

14. Sarcosine:oxygen oxidoreductase (demethylating) (rxn00433), EC 1.5.3.1
   H2O + O2 + Sarcosine => H2O2 + Glycine + Formaldehyde  (cytosol)

15. O-Phospho-L-homoserine phospho-lyase (adding water) (rxn01069), EC 4.2.3.1, 4.2.99.2
   H2O + O-Phospho-L-homoserine => Phosphate + H+ + L-Threonine  (cytosol)

16. L-Homoserine:NAD+ oxidoreductase (rxn01301), EC 1.1.1.3
   NADH + H+ + L-Aspartate4-semialdehyde => NAD + L-Homoserine  (cytosol)

17. L-Homoserine:NADP+ oxidoreductase (rxn01302), EC 1.1.1.3
   NADPH + H+ + L-Aspartate4-semialdehyde => NADP + L-Homoserine  (cytosol)

18. L-Allothreonine acetaldehyde-lyase (rxn04142), EC 4.1.2.5
   L-Allothreonine => Glycine + Acetaldehyde  (cytosol)

19. 3-Phospho-D-glycerate:NAD+ 2-oxidoreductase (rxn01101), EC 1.1.1.95
   NADH + H+ + 3-Phosphonooxypyruvate => NAD + 3-Phosphoglycerate  (cytosol)

20. 3-Phosphoserine:2-oxoglutarate aminotransferase (rxn02914), EC 2.6.1.52
   2-Oxoglutarate + phosphoserine <=> L-Glutamate + 3-Phosphonooxypyruvate  (cytosol)

21. L-2,4-diaminobutyrate:2-oxoglutarate 4-aminotransferase (rxn04786), EC 2.6.1.76
   L-Glutamate + L-Aspartate4-semialdehyde <=> 2-Oxoglutarate + L-2,4-Diaminobutyrate  (cytosol)

22. L-2,4-diaminobutanoate carboxy-lyase (rxn07465), EC 4.1.1.86
   H+ + L-2,4-Diaminobutyrate => CO2 + 1,3-Propanediamine  (cytosol)